A KEGG organism pathway
Organism: Vigna unguiculata (cowpea) (Eukaryotes > Plants > Eudicots > Pea family)
Genes are placed on KEGG's reference pathway by orthology. The organism may not use every step.

Reaction sequence 1 (genes listed for only part of it):
1. Glycine + NAD+ => ADP-5-ethyl-4-methylthiazole-2-carboxylate. NAD+ + Glycine + [Protein]-L-cysteine <=> ADP-5-ethyl-4-methylthiazole-2-carboxylate + Nicotinamide + [Protein]-dehydroalanine + 3 H2O (R10685, EC 2.4.2.60). Catalysed by cysteine-dependent adenosine diphosphate thiazole synthase: 114168645, 114192234.
2. ADP-5-ethyl-4-methylthiazole-2-carboxylate => 2-(2-Carboxy-4-methylthiazol-5-yl)ethyl phosphate. Reaction R10711. No gene is listed for this step.
3. New starting compound: Aminoimidazole ribotide => 4-Amino-2-methyl-5-(phosphooxymethyl)pyrimidine. Aminoimidazole ribotide + S-Adenosyl-L-methionine <=> 4-Amino-2-methyl-5-(phosphooxymethyl)pyrimidine + 5'-Deoxyadenosine + L-Methionine + Formate + CO (R03472, EC 4.1.99.17). Catalysed by phosphomethylpyrimidine synthase: THIC (114189177).
4. 4-Amino-2-methyl-5-(phosphooxymethyl)pyrimidine => 4-Amino-5-hydroxymethyl-2-methylpyrimidine diphosphate. ATP + 4-Amino-2-methyl-5-(phosphooxymethyl)pyrimidine <=> ADP + 4-Amino-5-hydroxymethyl-2-methylpyrimidine diphosphate (R04509, EC 2.7.4.7). Catalysed by hydroxymethylpyrimidine kinase / phosphomethylpyrimidine kinase / thiamine-phosphate diphosphorylase: TH1 (114187187).
5. 4-Amino-5-hydroxymethyl-2-methylpyrimidine diphosphate + 2-(2-Carboxy-4-methylthiazol-5-yl)ethyl phosphate => Thiamin monophosphate. 4-Amino-5-hydroxymethyl-2-methylpyrimidine diphosphate + 2-(2-Carboxy-4-methylthiazol-5-yl)ethyl phosphate <=> Thiamin monophosphate + Diphosphate + CO2 (R10712, EC 2.5.1.3). Catalysed by hydroxymethylpyrimidine kinase / phosphomethylpyrimidine kinase / thiamine-phosphate diphosphorylase: TH1.
6. Thiamin monophosphate => Thiamine. Thiamin monophosphate + H2O <=> Thiamine + Orthophosphate (R02135, EC 3.1.3.100). Catalysed by ribosome biogenesis GTPase / thiamine phosphate phosphatase: 114162472; thiamine phosphate phosphatase / amino-HMP aminohydrolase: 114191569.
7. Thiamine => Thiamin diphosphate. ATP + Thiamine <=> AMP + Thiamin diphosphate (R00619, EC 2.7.6.2). Catalysed by thiamine pyrophosphokinase: TPK1 (114186282).

Reaction sequence 2:
1. 5-(2-Hydroxyethyl)-4-methylthiazole => 4-Methyl-5-(2-phosphooxyethyl)thiazole. ATP + 5-(2-Hydroxyethyl)-4-methylthiazole <=> ADP + 4-Methyl-5-(2-phosphooxyethyl)thiazole (R04448, EC 2.7.1.50). Catalysed by hydroxyethylthiazole kinase: 114189877.
2. New starting compound: 4-Amino-5-hydroxymethyl-2-methylpyrimidine => 4-Amino-2-methyl-5-(phosphooxymethyl)pyrimidine. ATP + 4-Amino-5-hydroxymethyl-2-methylpyrimidine <=> ADP + 4-Amino-2-methyl-5-(phosphooxymethyl)pyrimidine (R03471, EC 2.7.1.49). Catalysed by hydroxymethylpyrimidine kinase / phosphomethylpyrimidine kinase / thiamine-phosphate diphosphorylase: TH1.
3. 4-Amino-2-methyl-5-(phosphooxymethyl)pyrimidine => 4-Amino-5-hydroxymethyl-2-methylpyrimidine diphosphate. Reaction R04509 (TH1), as in step 4 of reaction sequence 1.
4. 4-Amino-5-hydroxymethyl-2-methylpyrimidine diphosphate + 4-Methyl-5-(2-phosphooxyethyl)thiazole => Thiamin monophosphate. 4-Amino-5-hydroxymethyl-2-methylpyrimidine diphosphate + 4-Methyl-5-(2-phosphooxyethyl)thiazole <=> Diphosphate + Thiamin monophosphate (R03223, EC 2.5.1.3). Catalysed by hydroxymethylpyrimidine kinase / phosphomethylpyrimidine kinase / thiamine-phosphate diphosphorylase: TH1.

Further reactions:
Thiamin diphosphate => Thiamin monophosphate. Thiamin diphosphate + H2O <=> Thiamin monophosphate + Orthophosphate (R00615, EC 3.6.1.15, 3.6.1.-). Catalysed by nucleoside-triphosphatase: 114168698; ribosome biogenesis GTPase / thiamine phosphate phosphatase: 114162472.
Thiamin diphosphate => Thiamin triphosphate. Thiamin diphosphate + ADP <=> Thiamin triphosphate + AMP (R11319, EC 2.7.4.3). Catalysed by adenylate kinase: 114162735, 114163940, AMK2 (114169859), 114179005, ADK1 (114179878), 114192410.
N-Formyl-4-amino-5-aminomethyl-2-methylpyrimidine => 4-Amino-5-aminomethyl-2-methylpyrimidine. N-Formyl-4-amino-5-aminomethyl-2-methylpyrimidine + H2O <=> 4-Amino-5-aminomethyl-2-methylpyrimidine + Formate (R11313, EC 3.5.1.-). Catalysed by formylaminopyrimidine deformylase / aminopyrimidine aminohydrolase: 114175843.
4-Amino-5-aminomethyl-2-methylpyrimidine => 4-Amino-5-hydroxymethyl-2-methylpyrimidine. 4-Amino-5-aminomethyl-2-methylpyrimidine + H2O <=> 4-Amino-5-hydroxymethyl-2-methylpyrimidine + Ammonia (R09993, EC 3.5.99.-). Catalysed by formylaminopyrimidine deformylase / aminopyrimidine aminohydrolase: 114175843; thiamine phosphate phosphatase / amino-HMP aminohydrolase: 114191569.
D-Glyceraldehyde 3-phosphate + Pyruvate => 1-Deoxy-D-xylulose 5-phosphate. Pyruvate + D-Glyceraldehyde 3-phosphate <=> 1-Deoxy-D-xylulose 5-phosphate + CO2 (R05636, EC 2.2.1.7). Catalysed by 1-deoxy-D-xylulose-5-phosphate synthase: DXPS3 (114163967), 114176963, 114177840, 114178755, 114179240, 114188652.
[Enzyme]-cysteine + L-Cysteine => [Enzyme]-S-sulfanylcysteine. [Enzyme]-cysteine + L-Cysteine <=> [Enzyme]-S-sulfanylcysteine + L-Alanine (R07460, EC 2.8.1.7). Catalysed by cysteine desulfurase: NFS1 (114173479).

Compounds on the reference map, across all species:
NAD+; Pyridoxal phosphate; Pyruvate; Glycine; Thiamin diphosphate; L-Tyrosine; L-Cysteine; D-Glyceraldehyde 3-phosphate; Thiamine; Thiamin monophosphate; 4-Amino-5-hydroxymethyl-2-methylpyrimidine; Thiamine acetic acid; Thiamin triphosphate; Aminoimidazole ribotide; 5-(2-Hydroxyethyl)-4-methylthiazole; 4-Methyl-5-(2-phosphooxyethyl)thiazole; 4-Amino-2-methyl-5-(phosphooxymethyl)pyrimidine; 4-Amino-5-hydroxymethyl-2-methylpyrimidine diphosphate; Thiamine aldehyde; 1-Deoxy-D-xylulose 5-phosphate; Iminoglycine; Sulfur-carrier protein; [Enzyme]-cysteine; [Enzyme]-S-sulfanylcysteine; Adenylyl-[sulfur-carrier protein]; Thiocarboxy-[sulfur-carrier protein]; N-Formyl-4-amino-5-aminomethyl-2-methylpyrimidine; 2-[(2R,5Z)-2-Carboxy-4-methylthiazol-5(2H)-ylidene]ethyl phosphate; 2-(2-Carboxy-4-methylthiazol-5-yl)ethyl phosphate; 4-Amino-5-aminomethyl-2-methylpyrimidine; ADP-5-ethyl-4-methylthiazole-2-carboxylate

Name of this pathway: Thiamine metabolism - Vigna unguiculata (cowpea)
KEGG pathway vun00730
Class: Metabolism > Metabolism of cofactors and vitamins

Modules complete in this genome:
Thiamine biosynthesis, plants, AIR (+ NAD+) => TMP/thiamine/TPP (M00897)
Thiamine salvage pathway, HMP/HET => TMP (M00899)

Related pathways:
Glycolysis / Gluconeogenesis; Purine metabolism; Glycine, serine and threonine metabolism; Cysteine and methionine metabolism; Phenylalanine, tyrosine and tryptophan biosynthesis; Vitamin B6 metabolism
